A KEGG organism pathway
Organism: Haloferax mediterranei (Prokaryotes > Archaea > Methanobacteriota > Haloferax)
Genes are placed on KEGG's reference pathway by orthology. The organism may not use every step.

[Reaction sequence 1]
Step 1: Glycerone phosphate <=> D-Glyceraldehyde 3-phosphate. D-Glyceraldehyde 3-phosphate <=> Glycerone phosphate (R01015, EC 5.3.1.1). Catalysed by triosephosphate isomerase (TIM): tpiA (HFX_1365).
Step 2: D-Glyceraldehyde 3-phosphate <=> 3-Phospho-D-glyceroyl phosphate. D-Glyceraldehyde 3-phosphate + Orthophosphate + NAD+ <=> 3-Phospho-D-glyceroyl phosphate + NADH + H+ (R01061, EC 1.2.1.12, 1.2.1.59). Catalysed by glyceraldehyde 3-phosphate dehydrogenase (phosphorylating): gapA (HFX_0447); glyceraldehyde-3-phosphate dehydrogenase (NAD(P)+) (phosphorylating): gapA (HFX_0444). Alternatively: D-Glyceraldehyde 3-phosphate + Orthophosphate + NADP+ <=> 3-Phospho-D-glyceroyl phosphate + NADPH + H+ (R01063, EC 1.2.1.59). Catalysed by glyceraldehyde-3-phosphate dehydrogenase (NAD(P)+) (phosphorylating): gapA.
Step 3: 3-Phospho-D-glyceroyl phosphate <=> 3-Phospho-D-glycerate. ATP + 3-Phospho-D-glycerate <=> ADP + 3-Phospho-D-glyceroyl phosphate (R01512, EC 2.7.2.3). Catalysed by phosphoglycerate kinase: pgk (HFX_0446).
Step 4: 3-Phospho-D-glycerate <=> 2-Phospho-D-glycerate. 2-Phospho-D-glycerate <=> 3-Phospho-D-glycerate (R01518, EC 5.4.2.11, 5.4.2.12). Catalysed by 2,3-bisphosphoglycerate-dependent phosphoglycerate mutase: gpmB (HFX_0123); 2,3-bisphosphoglycerate-independent phosphoglycerate mutase: gpm (HFX_2529); 2,3-bisphosphoglycerate-dependent phosphoglycerate mutase: gpm (HFX_0188).
Step 5: 2-Phospho-D-glycerate <=> Phosphoenolpyruvate. 2-Phospho-D-glycerate <=> Phosphoenolpyruvate + H2O (R00658, EC 4.2.1.11). Catalysed by enolase 1/2/3: eno (HFX_2784).
Step 6: Phosphoenolpyruvate => Pyruvate. ATP + Pyruvate <=> ADP + Phosphoenolpyruvate (R00200, EC 2.7.1.40). Catalysed by pyruvate kinase: pyk (HFX_0773).

[Reaction sequence 2]
Step 1: Pyruvate + Thiamin diphosphate => 2-(alpha-Hydroxyethyl)thiamine diphosphate. Pyruvate + Thiamin diphosphate <=> 2-(alpha-Hydroxyethyl)thiamine diphosphate + CO2 (R00014, EC 1.2.4.1). Catalysed by pyruvate dehydrogenase E1 component subunit alpha: oxdhA2 (HFX_2266), pdhA1 (HFX_2952), pdhA2 (HFX_6038); pyruvate dehydrogenase E1 component subunit beta: pdhB1 (HFX_2953), pdhB2 (HFX_6037).
Step 2: 2-(alpha-Hydroxyethyl)thiamine diphosphate + Enzyme N6-(lipoyl)lysine <=> [Dihydrolipoyllysine-residue acetyltransferase] S-acetyldihydrolipoyllysine + Thiamin diphosphate (R03270, EC 1.2.4.1). Catalysed by pyruvate dehydrogenase E1 component subunit alpha: oxdhA2, pdhA1, pdhA2; pyruvate dehydrogenase E1 component subunit beta: pdhB1, pdhB2.
Step 3: [Dihydrolipoyllysine-residue acetyltransferase] S-acetyldihydrolipoyllysine <=> Acetyl-CoA + Enzyme N6-(dihydrolipoyl)lysine. Acetyl-CoA + Enzyme N6-(dihydrolipoyl)lysine <=> CoA + [Dihydrolipoyllysine-residue acetyltransferase] S-acetyldihydrolipoyllysine (R02569, EC 2.3.1.12). Catalysed by pyruvate dehydrogenase E2 component (dihydrolipoyllysine-residue acetyltransferase): pdhC (HFX_2954).
- Alternative to steps 1-3: Pyruvate => Acetyl-CoA. Pyruvate + CoA + NAD+ <=> Acetyl-CoA + CO2 + NADH + H+ (R00209, EC 1.2.1.104). Catalysed by pyruvate dehydrogenase E1 component subunit alpha: oxdhA2, pdhA1, pdhA2; pyruvate dehydrogenase E1 component subunit beta: pdhB1, pdhB2; dihydrolipoyl dehydrogenase: pdhD (HFX_2955); pyruvate dehydrogenase E2 component (dihydrolipoyllysine-residue acetyltransferase): pdhC. Alternatively: 2 Reduced ferredoxin + Acetyl-CoA + CO2 + 2 H+ <=> 2 Oxidized ferredoxin + Pyruvate + CoA (R01196, EC 1.2.7.1, 1.2.7.11). Catalysed by pyruvate ferredoxin oxidoreductase alpha subunit: porA (HFX_1371); pyruvate ferredoxin oxidoreductase beta subunit: porB (HFX_1370); 2-oxoglutarate/2-oxoacid ferredoxin oxidoreductase subunit alpha: korA (HFX_0862); 2-oxoglutarate/2-oxoacid ferredoxin oxidoreductase subunit beta: korB (HFX_0861).
Step 4: Enzyme N6-(dihydrolipoyl)lysine <=> Enzyme N6-(lipoyl)lysine. Enzyme N6-(dihydrolipoyl)lysine + NAD+ <=> Enzyme N6-(lipoyl)lysine + NADH + H+ (R07618, EC 1.8.1.4). Catalysed by dihydrolipoyl dehydrogenase: pdhD.

[Reaction sequence 3 (genes listed for only part of it)]
Step 1: alpha-D-Glucose => alpha-D-Glucose 6-phosphate. ATP + alpha-D-Glucose <=> ADP + alpha-D-Glucose 6-phosphate (R01786, EC 2.7.1.2). Catalysed by glucokinase: nagC (HFX_0370).
Step 2: alpha-D-Glucose 6-phosphate <=> D-Fructose 6-phosphate (R13199, EC 5.3.1.9). Catalysed by glucose-6-phosphate isomerase: pgi (HFX_2060).
Step 3: D-Fructose 6-phosphate => D-Fructose 1,6-bisphosphate. Reaction R00756 or R05805. No gene is listed for this step.
Step 4: D-Fructose 1,6-bisphosphate <=> Glycerone phosphate + D-Glyceraldehyde 3-phosphate (R01068, EC 4.1.2.13). Catalysed by fructose-bisphosphate aldolase, class II: fba (HFX_1558); fructose-bisphosphate aldolase / 2-amino-3,7-dideoxy-D-threo-hept-6-ulosonate synthase: fbaB (HFX_0749).
Step 5: Glycerone phosphate <=> D-Glyceraldehyde 3-phosphate. Reaction R01015 (tpiA), as in step 1 of reaction sequence 1.
Step 6: D-Glyceraldehyde 3-phosphate <=> 3-Phospho-D-glyceroyl phosphate. Reaction R01061 (gapA), as in step 2 of reaction sequence 1. Alternatively: Reaction R01063 (gapA), as in step 2 of reaction sequence 1.
Step 7: 3-Phospho-D-glyceroyl phosphate <=> 3-Phospho-D-glycerate. Reaction R01512 (pgk), as in step 3 of reaction sequence 1.
Step 8: 3-Phospho-D-glycerate <=> 2-Phospho-D-glycerate. Reaction R01518 (gpmB, gpm), as in step 4 of reaction sequence 1.
Step 9: 2-Phospho-D-glycerate <=> Phosphoenolpyruvate. Reaction R00658 (eno), as in step 5 of reaction sequence 1.
Step 10: Phosphoenolpyruvate => Pyruvate. Reaction R00200 (pyk), as in step 6 of reaction sequence 1.

[Further reactions]
- D-Fructose 1,6-bisphosphate => D-Fructose 6-phosphate. D-Fructose 1,6-bisphosphate + H2O <=> D-Fructose 6-phosphate + Orthophosphate (R00762, EC 3.1.3.11). Catalysed by fructose-1,6-bisphosphatase I: fbp (HFX_1512).
- beta-D-Glucose => beta-D-Glucose 6-phosphate. ATP + beta-D-Glucose <=> ADP + beta-D-Glucose 6-phosphate (R01600, EC 2.7.1.2). Catalysed by glucokinase: nagC.
- alpha-D-Glucose 6-phosphate <=> beta-D-Glucose 6-phosphate (R02739, EC 5.3.1.9). Catalysed by glucose-6-phosphate isomerase: pgi.
- alpha-D-Glucose 6-phosphate <=> beta-D-Fructose 6-phosphate (R02740, EC 5.3.1.9). Catalysed by glucose-6-phosphate isomerase: pgi.
- Pyruvate <=> Phosphoenolpyruvate. ATP + Pyruvate + H2O <=> AMP + Phosphoenolpyruvate + Orthophosphate (R00199, EC 2.7.9.2). Catalysed by pyruvate, water dikinase: pps1 (HFX_0782).
- Acetyl-CoA => Acetate. ATP + Acetate + CoA <=> ADP + Acetyl-CoA + Orthophosphate (R00229, EC 6.2.1.13). Catalysed by acetate---CoA ligase (ADP-forming): HFX_0998.
- Acetate => Acetyl-CoA. ATP + Acetate + CoA <=> AMP + Diphosphate + Acetyl-CoA (R00235, EC 6.2.1.1). Catalysed by acetyl-CoA synthetase: acs (HFX_0870), acs (HFX_1242), acs (HFX_1643), acs4 (HFX_2150), acs (HFX_5129), acs (HFX_5131).
- Acetaldehyde <=> Acetate. Acetaldehyde + NAD+ + H2O <=> Acetate + NADH + H+ (R00710, EC 1.2.1.3). Catalysed by aldehyde dehydrogenase (NAD+): putA (HFX_1199), aldY2 (HFX_4023), aldY5 (HFX_6374).
- Ethanol <=> Acetaldehyde. Ethanol + NAD+ <=> Acetaldehyde + NADH + H+ (R00754, EC 1.1.1.1). Catalysed by alcohol dehydrogenase: adh (HFX_4022).
- D-Glucose 1-phosphate <=> alpha-D-Glucose 6-phosphate (R00959, EC 5.4.2.2). Catalysed by phosphomannomutase / phosphoglucomutase: cpsG (HFX_2983).

This pathway is Glycolysis / Gluconeogenesis - Haloferax mediterranei.
KEGG pathway hme00010
Class: Metabolism > Carbohydrate metabolism

[Modules complete in this genome]
- Glycolysis, core module involving three-carbon compounds (M00002)
- Pyruvate oxidation, pyruvate => acetyl-CoA (M00307)
